Ectoine biosynthesis in Sphingopyxis indica

Class: Amine and polyamine biosynthesis. Proteins placed by automatic annotation (unreviewed entries).

Sub-pathway: L-ectoine from L-aspartate 4-semialdehyde
Step 1 of 3: diaminobutyrate--2-oxoglutarate transaminase (EC 2.6.1.76). Genes: SAMN06295955_101290 (A0A239DIB3)
  L-2,4-diaminobutanoate + 2-oxoglutarate = L-aspartate 4-semialdehyde + L-glutamate [RHEA:11160]
Step 2 of 3: diaminobutyrate acetyltransferase (EC 2.3.1.178). Genes: ectA (SAMN06295955_101291, A0A239DIS2)
  L-2,4-diaminobutanoate + acetyl-CoA = (2S)-4-acetamido-2-aminobutanoate + CoA + H(+) [RHEA:16901]
Step 3 of 3: ectoine synthase (EC 4.2.1.108). Genes: ectC (SAMN06295955_101289, A0A239DK33)
  (2S)-4-acetamido-2-aminobutanoate = L-ectoine + H2O [RHEA:17281]
